Glycerophospholipid metabolism in Kluyveromyces marxianus (part 4 of 8)
Subsystem of ecModel_batch (Yeast-Species-GEMs, ec_Kluyveromyces_marxianus_GEM), a genome-scale metabolic model of Kluyveromyces marxianus. It holds 895 reactions and 38 genes.

reaction | equation | compartment | EC | gene rule | PMID
TAG lipase (1-18:0, 2-18:1, 3-16:1), lipid particle (No1) | 1.7738e-06 prot_W0T5P9 [cytoplasm] + pmet_r_3289 [lipid particle] => H+ [lipid particle] + palmitoleate [lipid particle] + diglyceride (1-18:0, 2-18:1) [lipid particle] | several | - | LDH1 [W0T5P9_KLUMD] | -
TAG lipase (1-18:0, 2-18:1, 3-16:1), lipid particle (No2) | 1.7738e-06 prot_W0T7F0 [cytoplasm] + pmet_r_3289 [lipid particle] => H+ [lipid particle] + palmitoleate [lipid particle] + diglyceride (1-18:0, 2-18:1) [lipid particle] | several | - | TGL4 [W0T7F0_KLUMD] | -
TAG lipase (1-18:0, 2-18:1, 3-16:1), lipid particle (No3) | 1.7738e-06 prot_W0T3Z8 [cytoplasm] + pmet_r_3289 [lipid particle] => H+ [lipid particle] + palmitoleate [lipid particle] + diglyceride (1-18:0, 2-18:1) [lipid particle] | several | - | TGL3 [W0T3Z8_KLUMD] | -
TAG lipase (1-18:0, 2-18:1, 3-18:0), lipid particle (arm) | triglyceride (1-18:0, 2-18:1, 3-18:0) + H2O => pmet_r_3290 | lipid particle | - | LDH1 [W0T5P9_KLUMD] or TGL4 [W0T7F0_KLUMD] or TGL3 [W0T3Z8_KLUMD] or TGL5 [YOR081C] | -
TAG lipase (1-18:0, 2-18:1, 3-18:0), lipid particle (No1) | 1.7738e-06 prot_W0T5P9 [cytoplasm] + pmet_r_3290 [lipid particle] => H+ [lipid particle] + stearate [lipid particle] + diglyceride (1-18:0, 2-18:1) [lipid particle] | several | - | LDH1 [W0T5P9_KLUMD] | -
TAG lipase (1-18:0, 2-18:1, 3-18:0), lipid particle (No2) | 1.7738e-06 prot_W0T7F0 [cytoplasm] + pmet_r_3290 [lipid particle] => H+ [lipid particle] + stearate [lipid particle] + diglyceride (1-18:0, 2-18:1) [lipid particle] | several | - | TGL4 [W0T7F0_KLUMD] | -
TAG lipase (1-18:0, 2-18:1, 3-18:0), lipid particle (No3) | 1.7738e-06 prot_W0T3Z8 [cytoplasm] + pmet_r_3290 [lipid particle] => H+ [lipid particle] + stearate [lipid particle] + diglyceride (1-18:0, 2-18:1) [lipid particle] | several | - | TGL3 [W0T3Z8_KLUMD] | -
TAG lipase (1-18:0, 2-18:1, 3-18:1), lipid particle (arm) | triglyceride (1-18:0, 2-18:1, 3-18:1) + H2O => pmet_r_3291 | lipid particle | - | LDH1 [W0T5P9_KLUMD] or TGL4 [W0T7F0_KLUMD] or TGL3 [W0T3Z8_KLUMD] or TGL5 [YOR081C] | -
TAG lipase (1-18:0, 2-18:1, 3-18:1), lipid particle (No1) | 1.7738e-06 prot_W0T5P9 [cytoplasm] + pmet_r_3291 [lipid particle] => H+ [lipid particle] + oleate [lipid particle] + diglyceride (1-18:0, 2-18:1) [lipid particle] | several | - | LDH1 [W0T5P9_KLUMD] | -
TAG lipase (1-18:0, 2-18:1, 3-18:1), lipid particle (No2) | 1.7738e-06 prot_W0T7F0 [cytoplasm] + pmet_r_3291 [lipid particle] => H+ [lipid particle] + oleate [lipid particle] + diglyceride (1-18:0, 2-18:1) [lipid particle] | several | - | TGL4 [W0T7F0_KLUMD] | -
TAG lipase (1-18:0, 2-18:1, 3-18:1), lipid particle (No3) | 1.7738e-06 prot_W0T3Z8 [cytoplasm] + pmet_r_3291 [lipid particle] => H+ [lipid particle] + oleate [lipid particle] + diglyceride (1-18:0, 2-18:1) [lipid particle] | several | - | TGL3 [W0T3Z8_KLUMD] | -
TAG lipase (1-18:1, 2-18:1, 3-16:0), lipid particle (arm) | triglyceride (1-18:1, 2-18:1, 3-16:0) + H2O => pmet_r_3292 | lipid particle | - | LDH1 [W0T5P9_KLUMD] or TGL4 [W0T7F0_KLUMD] or TGL3 [W0T3Z8_KLUMD] or TGL5 [YOR081C] | -
TAG lipase (1-18:1, 2-18:1, 3-16:0), lipid particle (No1) | 1.7738e-06 prot_W0T5P9 [cytoplasm] + pmet_r_3292 [lipid particle] => H+ [lipid particle] + palmitate [lipid particle] + diglyceride (1-18:1, 2-18:1) [lipid particle] | several | - | LDH1 [W0T5P9_KLUMD] | -
TAG lipase (1-18:1, 2-18:1, 3-16:0), lipid particle (No2) | 1.7738e-06 prot_W0T7F0 [cytoplasm] + pmet_r_3292 [lipid particle] => H+ [lipid particle] + palmitate [lipid particle] + diglyceride (1-18:1, 2-18:1) [lipid particle] | several | - | TGL4 [W0T7F0_KLUMD] | -
TAG lipase (1-18:1, 2-18:1, 3-16:0), lipid particle (No3) | 1.7738e-06 prot_W0T3Z8 [cytoplasm] + pmet_r_3292 [lipid particle] => H+ [lipid particle] + palmitate [lipid particle] + diglyceride (1-18:1, 2-18:1) [lipid particle] | several | - | TGL3 [W0T3Z8_KLUMD] | -
TAG lipase (1-18:1, 2-18:1, 3-16:1), lipid particle (arm) | triglyceride (1-18:1, 2-18:1, 3-16:1) + H2O => pmet_r_3293 | lipid particle | - | LDH1 [W0T5P9_KLUMD] or TGL4 [W0T7F0_KLUMD] or TGL3 [W0T3Z8_KLUMD] or TGL5 [YOR081C] | -
TAG lipase (1-18:1, 2-18:1, 3-16:1), lipid particle (No1) | 1.7738e-06 prot_W0T5P9 [cytoplasm] + pmet_r_3293 [lipid particle] => H+ [lipid particle] + palmitoleate [lipid particle] + diglyceride (1-18:1, 2-18:1) [lipid particle] | several | - | LDH1 [W0T5P9_KLUMD] | -
TAG lipase (1-18:1, 2-18:1, 3-16:1), lipid particle (No2) | 1.7738e-06 prot_W0T7F0 [cytoplasm] + pmet_r_3293 [lipid particle] => H+ [lipid particle] + palmitoleate [lipid particle] + diglyceride (1-18:1, 2-18:1) [lipid particle] | several | - | TGL4 [W0T7F0_KLUMD] | -
TAG lipase (1-18:1, 2-18:1, 3-16:1), lipid particle (No3) | 1.7738e-06 prot_W0T3Z8 [cytoplasm] + pmet_r_3293 [lipid particle] => H+ [lipid particle] + palmitoleate [lipid particle] + diglyceride (1-18:1, 2-18:1) [lipid particle] | several | - | TGL3 [W0T3Z8_KLUMD] | -
TAG lipase (1-18:1, 2-18:1, 3-18:0), lipid particle (arm) | triglyceride (1-18:1, 2-18:1, 3-18:0) + H2O => pmet_r_3294 | lipid particle | - | LDH1 [W0T5P9_KLUMD] or TGL4 [W0T7F0_KLUMD] or TGL3 [W0T3Z8_KLUMD] or TGL5 [YOR081C] | -
TAG lipase (1-18:1, 2-18:1, 3-18:0), lipid particle (No1) | 1.7738e-06 prot_W0T5P9 [cytoplasm] + pmet_r_3294 [lipid particle] => H+ [lipid particle] + stearate [lipid particle] + diglyceride (1-18:1, 2-18:1) [lipid particle] | several | - | LDH1 [W0T5P9_KLUMD] | -
TAG lipase (1-18:1, 2-18:1, 3-18:0), lipid particle (No2) | 1.7738e-06 prot_W0T7F0 [cytoplasm] + pmet_r_3294 [lipid particle] => H+ [lipid particle] + stearate [lipid particle] + diglyceride (1-18:1, 2-18:1) [lipid particle] | several | - | TGL4 [W0T7F0_KLUMD] | -
TAG lipase (1-18:1, 2-18:1, 3-18:0), lipid particle (No3) | 1.7738e-06 prot_W0T3Z8 [cytoplasm] + pmet_r_3294 [lipid particle] => H+ [lipid particle] + stearate [lipid particle] + diglyceride (1-18:1, 2-18:1) [lipid particle] | several | - | TGL3 [W0T3Z8_KLUMD] | -
TAG lipase (1-18:1, 2-18:1, 3-18:1), lipid particle (arm) | triglyceride (1-18:1, 2-18:1, 3-18:1) + H2O => pmet_r_3295 | lipid particle | - | LDH1 [W0T5P9_KLUMD] or TGL4 [W0T7F0_KLUMD] or TGL3 [W0T3Z8_KLUMD] or TGL5 [YOR081C] | -
TAG lipase (1-18:1, 2-18:1, 3-18:1), lipid particle (No1) | 1.7738e-06 prot_W0T5P9 [cytoplasm] + pmet_r_3295 [lipid particle] => H+ [lipid particle] + oleate [lipid particle] + diglyceride (1-18:1, 2-18:1) [lipid particle] | several | - | LDH1 [W0T5P9_KLUMD] | -
TAG lipase (1-18:1, 2-18:1, 3-18:1), lipid particle (No2) | 1.7738e-06 prot_W0T7F0 [cytoplasm] + pmet_r_3295 [lipid particle] => H+ [lipid particle] + oleate [lipid particle] + diglyceride (1-18:1, 2-18:1) [lipid particle] | several | - | TGL4 [W0T7F0_KLUMD] | -
TAG lipase (1-18:1, 2-18:1, 3-18:1), lipid particle (No3) | 1.7738e-06 prot_W0T3Z8 [cytoplasm] + pmet_r_3295 [lipid particle] => H+ [lipid particle] + oleate [lipid particle] + diglyceride (1-18:1, 2-18:1) [lipid particle] | several | - | TGL3 [W0T3Z8_KLUMD] | -
PC phospholipase A2 (1-16:0, 2-16:1), lipid particle (No1) | H2O [lipid particle] + phosphatidylcholine (1-16:0, 2-16:1) [lipid particle] + 1.7738e-06 prot_W0T7F0 [cytoplasm] => H+ [lipid particle] + palmitoleate [lipid particle] + 1-acylglycerophosphocholine (16:0) [lipid particle] | several | - | TGL4 [W0T7F0_KLUMD] | -
PC phospholipase A2 (1-16:1, 2-16:1), lipid particle (No1) | H2O [lipid particle] + phosphatidylcholine (1-16:1, 2-16:1) [lipid particle] + 1.7738e-06 prot_W0T7F0 [cytoplasm] => H+ [lipid particle] + palmitoleate [lipid particle] + 1-acylglycerophosphocholine (16:1) [lipid particle] | several | - | TGL4 [W0T7F0_KLUMD] | -
PC phospholipase A2 (1-18:0, 2-16:1), lipid particle (No1) | H2O [lipid particle] + phosphatidylcholine (1-18:0, 2-16:1) [lipid particle] + 1.7738e-06 prot_W0T7F0 [cytoplasm] => H+ [lipid particle] + palmitoleate [lipid particle] + 1-acylglycerophosphocholine (18:0) [lipid particle] | several | - | TGL4 [W0T7F0_KLUMD] | -
PC phospholipase A2 (1-18:1, 2-16:1), lipid particle (No1) | H2O [lipid particle] + phosphatidylcholine (1-18:1, 2-16:1) [lipid particle] + 1.7738e-06 prot_W0T7F0 [cytoplasm] => H+ [lipid particle] + palmitoleate [lipid particle] + 1-acylglycerophosphocholine (18:1) [lipid particle] | several | - | TGL4 [W0T7F0_KLUMD] | -
PC phospholipase A2 (1-16:0, 2-18:1), lipid particle (No1) | H2O [lipid particle] + phosphatidylcholine (1-16:0, 2-18:1) [lipid particle] + 1.7738e-06 prot_W0T7F0 [cytoplasm] => H+ [lipid particle] + oleate [lipid particle] + 1-acylglycerophosphocholine (16:0) [lipid particle] | several | - | TGL4 [W0T7F0_KLUMD] | -
PC phospholipase A2 (1-16:1, 2-18:1), lipid particle (No1) | H2O [lipid particle] + phosphatidylcholine (1-16:1, 2-18:1) [lipid particle] + 1.7738e-06 prot_W0T7F0 [cytoplasm] => H+ [lipid particle] + oleate [lipid particle] + 1-acylglycerophosphocholine (16:1) [lipid particle] | several | - | TGL4 [W0T7F0_KLUMD] | -
PC phospholipase A2 (1-18:0, 2-18:1), lipid particle (No1) | H2O [lipid particle] + phosphatidylcholine (1-18:0, 2-18:1) [lipid particle] + 1.7738e-06 prot_W0T7F0 [cytoplasm] => H+ [lipid particle] + oleate [lipid particle] + 1-acylglycerophosphocholine (18:0) [lipid particle] | several | - | TGL4 [W0T7F0_KLUMD] | -
PC phospholipase A2 (1-18:1, 2-18:1), lipid particle (No1) | H2O [lipid particle] + phosphatidylcholine (1-18:1, 2-18:1) [lipid particle] + 1.7738e-06 prot_W0T7F0 [cytoplasm] => H+ [lipid particle] + oleate [lipid particle] + 1-acylglycerophosphocholine (18:1) [lipid particle] | several | - | TGL4 [W0T7F0_KLUMD] | -
PE phospholipase A2 (1-16:0, 2-16:1), lipid particle (No1) | H2O [lipid particle] + phosphatidylethanolamine (1-16:0, 2-16:1) [lipid particle] + 1.7738e-06 prot_W0T7F0 [cytoplasm] => H+ [lipid particle] + palmitoleate [lipid particle] + 1-acylglycerophosphoethanolamine (16:0) [lipid particle] | several | - | TGL4 [W0T7F0_KLUMD] | -
PE phospholipase A2 (1-16:1, 2-16:1), lipid particle (No1) | H2O [lipid particle] + phosphatidylethanolamine (1-16:1, 2-16:1) [lipid particle] + 1.7738e-06 prot_W0T7F0 [cytoplasm] => H+ [lipid particle] + palmitoleate [lipid particle] + 1-acylglycerophosphoethanolamine (16:1) [lipid particle] | several | - | TGL4 [W0T7F0_KLUMD] | -
PE phospholipase A2 (1-18:0, 2-16:1), lipid particle (No1) | H2O [lipid particle] + phosphatidylethanolamine (1-18:0, 2-16:1) [lipid particle] + 1.7738e-06 prot_W0T7F0 [cytoplasm] => H+ [lipid particle] + palmitoleate [lipid particle] + 1-acylglycerophosphoethanolamine (18:0) [lipid particle] | several | - | TGL4 [W0T7F0_KLUMD] | -
PE phospholipase A2 (1-18:1, 2-16:1), lipid particle (No1) | H2O [lipid particle] + phosphatidylethanolamine (1-18:1, 2-16:1) [lipid particle] + 1.7738e-06 prot_W0T7F0 [cytoplasm] => H+ [lipid particle] + palmitoleate [lipid particle] + 1-acylglycerophosphoethanolamine (18:1) [lipid particle] | several | - | TGL4 [W0T7F0_KLUMD] | -
PE phospholipase A2 (1-16:0, 2-18:1), lipid particle (No1) | H2O [lipid particle] + phosphatidylethanolamine (1-16:0, 2-18:1) [lipid particle] + 1.7738e-06 prot_W0T7F0 [cytoplasm] => H+ [lipid particle] + oleate [lipid particle] + 1-acylglycerophosphoethanolamine (16:0) [lipid particle] | several | - | TGL4 [W0T7F0_KLUMD] | -
PE phospholipase A2 (1-16:1, 2-18:1), lipid particle (No1) | H2O [lipid particle] + phosphatidylethanolamine (1-16:1, 2-18:1) [lipid particle] + 1.7738e-06 prot_W0T7F0 [cytoplasm] => H+ [lipid particle] + oleate [lipid particle] + 1-acylglycerophosphoethanolamine (16:1) [lipid particle] | several | - | TGL4 [W0T7F0_KLUMD] | -
PE phospholipase A2 (1-18:0, 2-18:1), lipid particle (No1) | H2O [lipid particle] + phosphatidylethanolamine (1-18:0, 2-18:1) [lipid particle] + 1.7738e-06 prot_W0T7F0 [cytoplasm] => H+ [lipid particle] + oleate [lipid particle] + 1-acylglycerophosphoethanolamine (18:0) [lipid particle] | several | - | TGL4 [W0T7F0_KLUMD] | -
PE phospholipase A2 (1-18:1, 2-18:1), lipid particle (No1) | H2O [lipid particle] + phosphatidylethanolamine (1-18:1, 2-18:1) [lipid particle] + 1.7738e-06 prot_W0T7F0 [cytoplasm] => H+ [lipid particle] + oleate [lipid particle] + 1-acylglycerophosphoethanolamine (18:1) [lipid particle] | several | - | TGL4 [W0T7F0_KLUMD] | -
PGP phosphatase (1-16:0, 2-16:1), mitochondrial membrane | 3-(3-sn-phosphatidyl)-sn-glycerol 1-phosphate (1-16:0, 2-16:1) + H2O => phosphatidylglycerol (1-16:0, 2-16:1) + phosphate | mitochondrial membrane | 3.1.3.27 | GEP4 [W0TCN2_KLUMD] | -
CL synthase (1-16:0, 2-16:1, 3-16:0, 4-16:1), mitochondrial membrane | CDP-diacylglycerol (1-16:0, 2-16:1) + phosphatidylglycerol (1-16:0, 2-16:1) => H+ + CMP + cardiolipin (1-16:0, 2-16:1, 3-16:0, 4-16:1) | mitochondrial membrane | 2.7.8.41 | CRD1 [W0TG99_KLUMD] | -
CL (1-16:0, 2-16:1, 3-16:0, 4-16:1) phospholipase (1-position), mitochondrial membrane | H2O + cardiolipin (1-16:0, 2-16:1, 3-16:0, 4-16:1) => H+ + monolysocardiolipin (2-16:1, 3-16:0, 4-16:1) + palmitate | mitochondrial membrane | 3.5.1.- | CLD1 [W0TBC3_KLUMD] | -
MLCL (2-16:1, 3-16:0, 4-16:1):PC (1-16:0, 2-16:1) acyltransferase, mitochondrial membrane | monolysocardiolipin (2-16:1, 3-16:0, 4-16:1) + phosphatidylcholine (1-16:0, 2-16:1) => cardiolipin (1-16:1, 2-16:1, 3-16:0, 4-16:1) + 1-acylglycerophosphocholine (16:0) | mitochondrial membrane | 2.3.1.23 | TAZ1 [W0TJ01_KLUMD] | -
CL (1-16:1, 2-16:1, 3-16:0, 4-16:1) phospholipase (3-position), mitochondrial membrane | H2O + cardiolipin (1-16:1, 2-16:1, 3-16:0, 4-16:1) => H+ + palmitate + monolysocardiolipin (1-16:1, 2-16:1, 4-16:1) | mitochondrial membrane | 3.5.1.- | CLD1 [W0TBC3_KLUMD] | -
MLCL (1-16:1, 2-16:1, 4-16:1):PC (1-16:0, 2-16:1) acyltransferase, mitochondrial membrane | monolysocardiolipin (1-16:1, 2-16:1, 4-16:1) + phosphatidylcholine (1-16:0, 2-16:1) => cardiolipin (1-16:1, 2-16:1, 3-16:1, 4-16:1) + 1-acylglycerophosphocholine (16:0) | mitochondrial membrane | 2.3.1.23 | TAZ1 [W0TJ01_KLUMD] | -
MLCL (2-16:1, 3-16:1, 4-16:1):PC (1-16:0, 2-16:1) acyltransferase, mitochondrial membrane (reversible) | cardiolipin (1-16:1, 2-16:1, 3-16:1, 4-16:1) + 1-acylglycerophosphocholine (16:0) => monolysocardiolipin (2-16:1, 3-16:1, 4-16:1) + phosphatidylcholine (1-16:0, 2-16:1) | mitochondrial membrane | 2.3.1.23 | TAZ1 [W0TJ01_KLUMD] | -
MLCL (2-16:1, 3-16:1, 4-16:1):PC (1-16:0, 2-16:1) acyltransferase, mitochondrial membrane | monolysocardiolipin (2-16:1, 3-16:1, 4-16:1) + phosphatidylcholine (1-16:0, 2-16:1) => cardiolipin (1-16:1, 2-16:1, 3-16:1, 4-16:1) + 1-acylglycerophosphocholine (16:0) | mitochondrial membrane | 2.3.1.23 | TAZ1 [W0TJ01_KLUMD] | -
MLCL (2-16:1, 3-16:1, 4-16:1):PC (1-16:1, 2-16:1) acyltransferase, mitochondrial membrane (reversible) | cardiolipin (1-16:1, 2-16:1, 3-16:1, 4-16:1) + 1-acylglycerophosphocholine (16:1) => monolysocardiolipin (2-16:1, 3-16:1, 4-16:1) + phosphatidylcholine (1-16:1, 2-16:1) | mitochondrial membrane | 2.3.1.23 | TAZ1 [W0TJ01_KLUMD] | -
MLCL (2-16:1, 3-16:1, 4-16:1):PC (1-16:1, 2-16:1) acyltransferase, mitochondrial membrane | monolysocardiolipin (2-16:1, 3-16:1, 4-16:1) + phosphatidylcholine (1-16:1, 2-16:1) => cardiolipin (1-16:1, 2-16:1, 3-16:1, 4-16:1) + 1-acylglycerophosphocholine (16:1) | mitochondrial membrane | 2.3.1.23 | TAZ1 [W0TJ01_KLUMD] | -
MLCL (2-16:1, 3-16:1, 4-16:1):PC (1-18:0, 2-16:1) acyltransferase, mitochondrial membrane (reversible) | cardiolipin (1-16:1, 2-16:1, 3-16:1, 4-16:1) + 1-acylglycerophosphocholine (18:0) => monolysocardiolipin (2-16:1, 3-16:1, 4-16:1) + phosphatidylcholine (1-18:0, 2-16:1) | mitochondrial membrane | 2.3.1.23 | TAZ1 [W0TJ01_KLUMD] | -
MLCL (2-16:1, 3-16:1, 4-16:1):PC (1-18:0, 2-16:1) acyltransferase, mitochondrial membrane | monolysocardiolipin (2-16:1, 3-16:1, 4-16:1) + phosphatidylcholine (1-18:0, 2-16:1) => cardiolipin (1-16:1, 2-16:1, 3-16:1, 4-16:1) + 1-acylglycerophosphocholine (18:0) | mitochondrial membrane | 2.3.1.23 | TAZ1 [W0TJ01_KLUMD] | -
MLCL (2-16:1, 3-16:1, 4-16:1):PC (1-18:1, 2-16:1) acyltransferase, mitochondrial membrane (reversible) | cardiolipin (1-16:1, 2-16:1, 3-16:1, 4-16:1) + 1-acylglycerophosphocholine (18:1) => monolysocardiolipin (2-16:1, 3-16:1, 4-16:1) + phosphatidylcholine (1-18:1, 2-16:1) | mitochondrial membrane | 2.3.1.23 | TAZ1 [W0TJ01_KLUMD] | -
MLCL (2-16:1, 3-16:1, 4-16:1):PC (1-18:1, 2-16:1) acyltransferase, mitochondrial membrane | monolysocardiolipin (2-16:1, 3-16:1, 4-16:1) + phosphatidylcholine (1-18:1, 2-16:1) => cardiolipin (1-16:1, 2-16:1, 3-16:1, 4-16:1) + 1-acylglycerophosphocholine (18:1) | mitochondrial membrane | 2.3.1.23 | TAZ1 [W0TJ01_KLUMD] | -
MLCL (1-16:1, 2-16:1, 4-16:1):PC (1-16:0, 2-16:1) acyltransferase, mitochondrial membrane (reversible) | cardiolipin (1-16:1, 2-16:1, 3-16:1, 4-16:1) + 1-acylglycerophosphocholine (16:0) => monolysocardiolipin (1-16:1, 2-16:1, 4-16:1) + phosphatidylcholine (1-16:0, 2-16:1) | mitochondrial membrane | 2.3.1.23 | TAZ1 [W0TJ01_KLUMD] | -
MLCL (1-16:1, 2-16:1, 4-16:1):PC (1-16:1, 2-16:1) acyltransferase, mitochondrial membrane | monolysocardiolipin (1-16:1, 2-16:1, 4-16:1) + phosphatidylcholine (1-16:1, 2-16:1) => cardiolipin (1-16:1, 2-16:1, 3-16:1, 4-16:1) + 1-acylglycerophosphocholine (16:1) | mitochondrial membrane | 2.3.1.23 | TAZ1 [W0TJ01_KLUMD] | -
MLCL (1-16:1, 2-16:1, 4-16:1):PC (1-16:1, 2-16:1) acyltransferase, mitochondrial membrane (reversible) | cardiolipin (1-16:1, 2-16:1, 3-16:1, 4-16:1) + 1-acylglycerophosphocholine (16:1) => monolysocardiolipin (1-16:1, 2-16:1, 4-16:1) + phosphatidylcholine (1-16:1, 2-16:1) | mitochondrial membrane | 2.3.1.23 | TAZ1 [W0TJ01_KLUMD] | -
MLCL (1-16:1, 2-16:1, 4-16:1):PC (1-18:0, 2-16:1) acyltransferase, mitochondrial membrane | monolysocardiolipin (1-16:1, 2-16:1, 4-16:1) + phosphatidylcholine (1-18:0, 2-16:1) => cardiolipin (1-16:1, 2-16:1, 3-16:1, 4-16:1) + 1-acylglycerophosphocholine (18:0) | mitochondrial membrane | 2.3.1.23 | TAZ1 [W0TJ01_KLUMD] | -
MLCL (1-16:1, 2-16:1, 4-16:1):PC (1-18:0, 2-16:1) acyltransferase, mitochondrial membrane (reversible) | cardiolipin (1-16:1, 2-16:1, 3-16:1, 4-16:1) + 1-acylglycerophosphocholine (18:0) => monolysocardiolipin (1-16:1, 2-16:1, 4-16:1) + phosphatidylcholine (1-18:0, 2-16:1) | mitochondrial membrane | 2.3.1.23 | TAZ1 [W0TJ01_KLUMD] | -
MLCL (1-16:1, 2-16:1, 4-16:1):PC (1-18:1, 2-16:1) acyltransferase, mitochondrial membrane | monolysocardiolipin (1-16:1, 2-16:1, 4-16:1) + phosphatidylcholine (1-18:1, 2-16:1) => cardiolipin (1-16:1, 2-16:1, 3-16:1, 4-16:1) + 1-acylglycerophosphocholine (18:1) | mitochondrial membrane | 2.3.1.23 | TAZ1 [W0TJ01_KLUMD] | -
MLCL (1-16:1, 2-16:1, 4-16:1):PC (1-18:1, 2-16:1) acyltransferase, mitochondrial membrane (reversible) | cardiolipin (1-16:1, 2-16:1, 3-16:1, 4-16:1) + 1-acylglycerophosphocholine (18:1) => monolysocardiolipin (1-16:1, 2-16:1, 4-16:1) + phosphatidylcholine (1-18:1, 2-16:1) | mitochondrial membrane | 2.3.1.23 | TAZ1 [W0TJ01_KLUMD] | -
MLCL (1-16:1, 2-16:1, 4-16:1):PC (1-16:0, 2-18:1) acyltransferase, mitochondrial membrane | monolysocardiolipin (1-16:1, 2-16:1, 4-16:1) + phosphatidylcholine (1-16:0, 2-18:1) => cardiolipin (1-16:1, 2-16:1, 3-18:1, 4-16:1) + 1-acylglycerophosphocholine (16:0) | mitochondrial membrane | 2.3.1.23 | TAZ1 [W0TJ01_KLUMD] | -
MLCL (2-16:1, 3-18:1, 4-16:1):PC (1-16:0, 2-16:1) acyltransferase, mitochondrial membrane (reversible) | cardiolipin (1-16:1, 2-16:1, 3-18:1, 4-16:1) + 1-acylglycerophosphocholine (16:0) => monolysocardiolipin (2-16:1, 3-18:1, 4-16:1) + phosphatidylcholine (1-16:0, 2-16:1) | mitochondrial membrane | 2.3.1.23 | TAZ1 [W0TJ01_KLUMD] | -
MLCL (2-16:1, 3-18:1, 4-16:1):PC (1-16:0, 2-16:1) acyltransferase, mitochondrial membrane | monolysocardiolipin (2-16:1, 3-18:1, 4-16:1) + phosphatidylcholine (1-16:0, 2-16:1) => cardiolipin (1-16:1, 2-16:1, 3-18:1, 4-16:1) + 1-acylglycerophosphocholine (16:0) | mitochondrial membrane | 2.3.1.23 | TAZ1 [W0TJ01_KLUMD] | -
MLCL (2-16:1, 3-18:1, 4-16:1):PC (1-16:1, 2-16:1) acyltransferase, mitochondrial membrane (reversible) | cardiolipin (1-16:1, 2-16:1, 3-18:1, 4-16:1) + 1-acylglycerophosphocholine (16:1) => monolysocardiolipin (2-16:1, 3-18:1, 4-16:1) + phosphatidylcholine (1-16:1, 2-16:1) | mitochondrial membrane | 2.3.1.23 | TAZ1 [W0TJ01_KLUMD] | -
MLCL (2-16:1, 3-18:1, 4-16:1):PC (1-16:1, 2-16:1) acyltransferase, mitochondrial membrane | monolysocardiolipin (2-16:1, 3-18:1, 4-16:1) + phosphatidylcholine (1-16:1, 2-16:1) => cardiolipin (1-16:1, 2-16:1, 3-18:1, 4-16:1) + 1-acylglycerophosphocholine (16:1) | mitochondrial membrane | 2.3.1.23 | TAZ1 [W0TJ01_KLUMD] | -
MLCL (2-16:1, 3-18:1, 4-16:1):PC (1-18:0, 2-16:1) acyltransferase, mitochondrial membrane (reversible) | cardiolipin (1-16:1, 2-16:1, 3-18:1, 4-16:1) + 1-acylglycerophosphocholine (18:0) => monolysocardiolipin (2-16:1, 3-18:1, 4-16:1) + phosphatidylcholine (1-18:0, 2-16:1) | mitochondrial membrane | 2.3.1.23 | TAZ1 [W0TJ01_KLUMD] | -
MLCL (2-16:1, 3-18:1, 4-16:1):PC (1-18:0, 2-16:1) acyltransferase, mitochondrial membrane | monolysocardiolipin (2-16:1, 3-18:1, 4-16:1) + phosphatidylcholine (1-18:0, 2-16:1) => cardiolipin (1-16:1, 2-16:1, 3-18:1, 4-16:1) + 1-acylglycerophosphocholine (18:0) | mitochondrial membrane | 2.3.1.23 | TAZ1 [W0TJ01_KLUMD] | -
MLCL (2-16:1, 3-18:1, 4-16:1):PC (1-18:1, 2-16:1) acyltransferase, mitochondrial membrane (reversible) | cardiolipin (1-16:1, 2-16:1, 3-18:1, 4-16:1) + 1-acylglycerophosphocholine (18:1) => monolysocardiolipin (2-16:1, 3-18:1, 4-16:1) + phosphatidylcholine (1-18:1, 2-16:1) | mitochondrial membrane | 2.3.1.23 | TAZ1 [W0TJ01_KLUMD] | -
MLCL (2-16:1, 3-18:1, 4-16:1):PC (1-18:1, 2-16:1) acyltransferase, mitochondrial membrane | monolysocardiolipin (2-16:1, 3-18:1, 4-16:1) + phosphatidylcholine (1-18:1, 2-16:1) => cardiolipin (1-16:1, 2-16:1, 3-18:1, 4-16:1) + 1-acylglycerophosphocholine (18:1) | mitochondrial membrane | 2.3.1.23 | TAZ1 [W0TJ01_KLUMD] | -
MLCL (1-16:1, 2-16:1, 4-16:1):PC (1-16:0, 2-18:1) acyltransferase, mitochondrial membrane (reversible) | cardiolipin (1-16:1, 2-16:1, 3-18:1, 4-16:1) + 1-acylglycerophosphocholine (16:0) => monolysocardiolipin (1-16:1, 2-16:1, 4-16:1) + phosphatidylcholine (1-16:0, 2-18:1) | mitochondrial membrane | 2.3.1.23 | TAZ1 [W0TJ01_KLUMD] | -
MLCL (1-16:1, 2-16:1, 4-16:1):PC (1-16:1, 2-18:1) acyltransferase, mitochondrial membrane | monolysocardiolipin (1-16:1, 2-16:1, 4-16:1) + phosphatidylcholine (1-16:1, 2-18:1) => cardiolipin (1-16:1, 2-16:1, 3-18:1, 4-16:1) + 1-acylglycerophosphocholine (16:1) | mitochondrial membrane | 2.3.1.23 | TAZ1 [W0TJ01_KLUMD] | -
MLCL (1-16:1, 2-16:1, 4-16:1):PC (1-16:1, 2-18:1) acyltransferase, mitochondrial membrane (reversible) | cardiolipin (1-16:1, 2-16:1, 3-18:1, 4-16:1) + 1-acylglycerophosphocholine (16:1) => monolysocardiolipin (1-16:1, 2-16:1, 4-16:1) + phosphatidylcholine (1-16:1, 2-18:1) | mitochondrial membrane | 2.3.1.23 | TAZ1 [W0TJ01_KLUMD] | -
MLCL (1-16:1, 2-16:1, 4-16:1):PC (1-18:0, 2-18:1) acyltransferase, mitochondrial membrane | monolysocardiolipin (1-16:1, 2-16:1, 4-16:1) + phosphatidylcholine (1-18:0, 2-18:1) => cardiolipin (1-16:1, 2-16:1, 3-18:1, 4-16:1) + 1-acylglycerophosphocholine (18:0) | mitochondrial membrane | 2.3.1.23 | TAZ1 [W0TJ01_KLUMD] | -
MLCL (1-16:1, 2-16:1, 4-16:1):PC (1-18:0, 2-18:1) acyltransferase, mitochondrial membrane (reversible) | cardiolipin (1-16:1, 2-16:1, 3-18:1, 4-16:1) + 1-acylglycerophosphocholine (18:0) => monolysocardiolipin (1-16:1, 2-16:1, 4-16:1) + phosphatidylcholine (1-18:0, 2-18:1) | mitochondrial membrane | 2.3.1.23 | TAZ1 [W0TJ01_KLUMD] | -
MLCL (1-16:1, 2-16:1, 4-16:1):PC (1-18:1, 2-18:1) acyltransferase, mitochondrial membrane | monolysocardiolipin (1-16:1, 2-16:1, 4-16:1) + phosphatidylcholine (1-18:1, 2-18:1) => cardiolipin (1-16:1, 2-16:1, 3-18:1, 4-16:1) + 1-acylglycerophosphocholine (18:1) | mitochondrial membrane | 2.3.1.23 | TAZ1 [W0TJ01_KLUMD] | -
MLCL (1-16:1, 2-16:1, 4-16:1):PC (1-18:1, 2-18:1) acyltransferase, mitochondrial membrane (reversible) | cardiolipin (1-16:1, 2-16:1, 3-18:1, 4-16:1) + 1-acylglycerophosphocholine (18:1) => monolysocardiolipin (1-16:1, 2-16:1, 4-16:1) + phosphatidylcholine (1-18:1, 2-18:1) | mitochondrial membrane | 2.3.1.23 | TAZ1 [W0TJ01_KLUMD] | -
MLCL (2-16:1, 3-16:0, 4-16:1):PC (1-18:1, 2-18:1) acyltransferase, mitochondrial membrane | monolysocardiolipin (2-16:1, 3-16:0, 4-16:1) + phosphatidylcholine (1-18:1, 2-18:1) => cardiolipin (1-18:1, 2-16:1, 3-16:0, 4-16:1) + 1-acylglycerophosphocholine (18:1) | mitochondrial membrane | 2.3.1.23 | TAZ1 [W0TJ01_KLUMD] | -
CL (1-18:1, 2-16:1, 3-16:0, 4-16:1) phospholipase (3-position), mitochondrial membrane | H2O + cardiolipin (1-18:1, 2-16:1, 3-16:0, 4-16:1) => H+ + palmitate + monolysocardiolipin (1-18:1, 2-16:1, 4-16:1) | mitochondrial membrane | 3.5.1.- | CLD1 [W0TBC3_KLUMD] | -
MLCL (1-18:1, 2-16:1, 4-16:1):PC (1-16:0, 2-16:1) acyltransferase, mitochondrial membrane | monolysocardiolipin (1-18:1, 2-16:1, 4-16:1) + phosphatidylcholine (1-16:0, 2-16:1) => cardiolipin (1-18:1, 2-16:1, 3-16:1, 4-16:1) + 1-acylglycerophosphocholine (16:0) | mitochondrial membrane | 2.3.1.23 | TAZ1 [W0TJ01_KLUMD] | -
MLCL (2-16:1, 3-16:1, 4-16:1):PC (1-16:0, 2-18:1) acyltransferase, mitochondrial membrane (reversible) | cardiolipin (1-18:1, 2-16:1, 3-16:1, 4-16:1) + 1-acylglycerophosphocholine (16:0) => monolysocardiolipin (2-16:1, 3-16:1, 4-16:1) + phosphatidylcholine (1-16:0, 2-18:1) | mitochondrial membrane | 2.3.1.23 | TAZ1 [W0TJ01_KLUMD] | -
MLCL (2-16:1, 3-16:1, 4-16:1):PC (1-16:0, 2-18:1) acyltransferase, mitochondrial membrane | monolysocardiolipin (2-16:1, 3-16:1, 4-16:1) + phosphatidylcholine (1-16:0, 2-18:1) => cardiolipin (1-18:1, 2-16:1, 3-16:1, 4-16:1) + 1-acylglycerophosphocholine (16:0) | mitochondrial membrane | 2.3.1.23 | TAZ1 [W0TJ01_KLUMD] | -
MLCL (2-16:1, 3-16:1, 4-16:1):PC (1-16:1, 2-18:1) acyltransferase, mitochondrial membrane (reversible) | cardiolipin (1-18:1, 2-16:1, 3-16:1, 4-16:1) + 1-acylglycerophosphocholine (16:1) => monolysocardiolipin (2-16:1, 3-16:1, 4-16:1) + phosphatidylcholine (1-16:1, 2-18:1) | mitochondrial membrane | 2.3.1.23 | TAZ1 [W0TJ01_KLUMD] | -
MLCL (2-16:1, 3-16:1, 4-16:1):PC (1-16:1, 2-18:1) acyltransferase, mitochondrial membrane | monolysocardiolipin (2-16:1, 3-16:1, 4-16:1) + phosphatidylcholine (1-16:1, 2-18:1) => cardiolipin (1-18:1, 2-16:1, 3-16:1, 4-16:1) + 1-acylglycerophosphocholine (16:1) | mitochondrial membrane | 2.3.1.23 | TAZ1 [W0TJ01_KLUMD] | -
MLCL (2-16:1, 3-16:1, 4-16:1):PC (1-18:0, 2-18:1) acyltransferase, mitochondrial membrane (reversible) | cardiolipin (1-18:1, 2-16:1, 3-16:1, 4-16:1) + 1-acylglycerophosphocholine (18:0) => monolysocardiolipin (2-16:1, 3-16:1, 4-16:1) + phosphatidylcholine (1-18:0, 2-18:1) | mitochondrial membrane | 2.3.1.23 | TAZ1 [W0TJ01_KLUMD] | -
MLCL (2-16:1, 3-16:1, 4-16:1):PC (1-18:0, 2-18:1) acyltransferase, mitochondrial membrane | monolysocardiolipin (2-16:1, 3-16:1, 4-16:1) + phosphatidylcholine (1-18:0, 2-18:1) => cardiolipin (1-18:1, 2-16:1, 3-16:1, 4-16:1) + 1-acylglycerophosphocholine (18:0) | mitochondrial membrane | 2.3.1.23 | TAZ1 [W0TJ01_KLUMD] | -
MLCL (2-16:1, 3-16:1, 4-16:1):PC (1-18:1, 2-18:1) acyltransferase, mitochondrial membrane (reversible) | cardiolipin (1-18:1, 2-16:1, 3-16:1, 4-16:1) + 1-acylglycerophosphocholine (18:1) => monolysocardiolipin (2-16:1, 3-16:1, 4-16:1) + phosphatidylcholine (1-18:1, 2-18:1) | mitochondrial membrane | 2.3.1.23 | TAZ1 [W0TJ01_KLUMD] | -
MLCL (2-16:1, 3-16:1, 4-16:1):PC (1-18:1, 2-18:1) acyltransferase, mitochondrial membrane | monolysocardiolipin (2-16:1, 3-16:1, 4-16:1) + phosphatidylcholine (1-18:1, 2-18:1) => cardiolipin (1-18:1, 2-16:1, 3-16:1, 4-16:1) + 1-acylglycerophosphocholine (18:1) | mitochondrial membrane | 2.3.1.23 | TAZ1 [W0TJ01_KLUMD] | -
MLCL (1-18:1, 2-16:1, 4-16:1):PC (1-16:0, 2-16:1) acyltransferase, mitochondrial membrane (reversible) | cardiolipin (1-18:1, 2-16:1, 3-16:1, 4-16:1) + 1-acylglycerophosphocholine (16:0) => monolysocardiolipin (1-18:1, 2-16:1, 4-16:1) + phosphatidylcholine (1-16:0, 2-16:1) | mitochondrial membrane | 2.3.1.23 | TAZ1 [W0TJ01_KLUMD] | -
MLCL (1-18:1, 2-16:1, 4-16:1):PC (1-16:1, 2-16:1) acyltransferase, mitochondrial membrane | monolysocardiolipin (1-18:1, 2-16:1, 4-16:1) + phosphatidylcholine (1-16:1, 2-16:1) => cardiolipin (1-18:1, 2-16:1, 3-16:1, 4-16:1) + 1-acylglycerophosphocholine (16:1) | mitochondrial membrane | 2.3.1.23 | TAZ1 [W0TJ01_KLUMD] | -
MLCL (1-18:1, 2-16:1, 4-16:1):PC (1-16:1, 2-16:1) acyltransferase, mitochondrial membrane (reversible) | cardiolipin (1-18:1, 2-16:1, 3-16:1, 4-16:1) + 1-acylglycerophosphocholine (16:1) => monolysocardiolipin (1-18:1, 2-16:1, 4-16:1) + phosphatidylcholine (1-16:1, 2-16:1) | mitochondrial membrane | 2.3.1.23 | TAZ1 [W0TJ01_KLUMD] | -
MLCL (1-18:1, 2-16:1, 4-16:1):PC (1-18:0, 2-16:1) acyltransferase, mitochondrial membrane | monolysocardiolipin (1-18:1, 2-16:1, 4-16:1) + phosphatidylcholine (1-18:0, 2-16:1) => cardiolipin (1-18:1, 2-16:1, 3-16:1, 4-16:1) + 1-acylglycerophosphocholine (18:0) | mitochondrial membrane | 2.3.1.23 | TAZ1 [W0TJ01_KLUMD] | -
MLCL (1-18:1, 2-16:1, 4-16:1):PC (1-18:0, 2-16:1) acyltransferase, mitochondrial membrane (reversible) | cardiolipin (1-18:1, 2-16:1, 3-16:1, 4-16:1) + 1-acylglycerophosphocholine (18:0) => monolysocardiolipin (1-18:1, 2-16:1, 4-16:1) + phosphatidylcholine (1-18:0, 2-16:1) | mitochondrial membrane | 2.3.1.23 | TAZ1 [W0TJ01_KLUMD] | -
MLCL (1-18:1, 2-16:1, 4-16:1):PC (1-18:1, 2-16:1) acyltransferase, mitochondrial membrane | monolysocardiolipin (1-18:1, 2-16:1, 4-16:1) + phosphatidylcholine (1-18:1, 2-16:1) => cardiolipin (1-18:1, 2-16:1, 3-16:1, 4-16:1) + 1-acylglycerophosphocholine (18:1) | mitochondrial membrane | 2.3.1.23 | TAZ1 [W0TJ01_KLUMD] | -
MLCL (1-18:1, 2-16:1, 4-16:1):PC (1-18:1, 2-16:1) acyltransferase, mitochondrial membrane (reversible) | cardiolipin (1-18:1, 2-16:1, 3-16:1, 4-16:1) + 1-acylglycerophosphocholine (18:1) => monolysocardiolipin (1-18:1, 2-16:1, 4-16:1) + phosphatidylcholine (1-18:1, 2-16:1) | mitochondrial membrane | 2.3.1.23 | TAZ1 [W0TJ01_KLUMD] | -
MLCL (1-18:1, 2-16:1, 4-16:1):PC (1-16:0, 2-18:1) acyltransferase, mitochondrial membrane | monolysocardiolipin (1-18:1, 2-16:1, 4-16:1) + phosphatidylcholine (1-16:0, 2-18:1) => cardiolipin (1-18:1, 2-16:1, 3-18:1, 4-16:1) + 1-acylglycerophosphocholine (16:0) | mitochondrial membrane | 2.3.1.23 | TAZ1 [W0TJ01_KLUMD] | -
MLCL (2-16:1, 3-18:1, 4-16:1):PC (1-16:0, 2-18:1) acyltransferase, mitochondrial membrane (reversible) | cardiolipin (1-18:1, 2-16:1, 3-18:1, 4-16:1) + 1-acylglycerophosphocholine (16:0) => monolysocardiolipin (2-16:1, 3-18:1, 4-16:1) + phosphatidylcholine (1-16:0, 2-18:1) | mitochondrial membrane | 2.3.1.23 | TAZ1 [W0TJ01_KLUMD] | -
MLCL (2-16:1, 3-18:1, 4-16:1):PC (1-16:0, 2-18:1) acyltransferase, mitochondrial membrane | monolysocardiolipin (2-16:1, 3-18:1, 4-16:1) + phosphatidylcholine (1-16:0, 2-18:1) => cardiolipin (1-18:1, 2-16:1, 3-18:1, 4-16:1) + 1-acylglycerophosphocholine (16:0) | mitochondrial membrane | 2.3.1.23 | TAZ1 [W0TJ01_KLUMD] | -
MLCL (2-16:1, 3-18:1, 4-16:1):PC (1-16:1, 2-18:1) acyltransferase, mitochondrial membrane (reversible) | cardiolipin (1-18:1, 2-16:1, 3-18:1, 4-16:1) + 1-acylglycerophosphocholine (16:1) => monolysocardiolipin (2-16:1, 3-18:1, 4-16:1) + phosphatidylcholine (1-16:1, 2-18:1) | mitochondrial membrane | 2.3.1.23 | TAZ1 [W0TJ01_KLUMD] | -
MLCL (2-16:1, 3-18:1, 4-16:1):PC (1-16:1, 2-18:1) acyltransferase, mitochondrial membrane | monolysocardiolipin (2-16:1, 3-18:1, 4-16:1) + phosphatidylcholine (1-16:1, 2-18:1) => cardiolipin (1-18:1, 2-16:1, 3-18:1, 4-16:1) + 1-acylglycerophosphocholine (16:1) | mitochondrial membrane | 2.3.1.23 | TAZ1 [W0TJ01_KLUMD] | -
MLCL (2-16:1, 3-18:1, 4-16:1):PC (1-18:0, 2-18:1) acyltransferase, mitochondrial membrane (reversible) | cardiolipin (1-18:1, 2-16:1, 3-18:1, 4-16:1) + 1-acylglycerophosphocholine (18:0) => monolysocardiolipin (2-16:1, 3-18:1, 4-16:1) + phosphatidylcholine (1-18:0, 2-18:1) | mitochondrial membrane | 2.3.1.23 | TAZ1 [W0TJ01_KLUMD] | -
MLCL (2-16:1, 3-18:1, 4-16:1):PC (1-18:0, 2-18:1) acyltransferase, mitochondrial membrane | monolysocardiolipin (2-16:1, 3-18:1, 4-16:1) + phosphatidylcholine (1-18:0, 2-18:1) => cardiolipin (1-18:1, 2-16:1, 3-18:1, 4-16:1) + 1-acylglycerophosphocholine (18:0) | mitochondrial membrane | 2.3.1.23 | TAZ1 [W0TJ01_KLUMD] | -
MLCL (2-16:1, 3-18:1, 4-16:1):PC (1-18:1, 2-18:1) acyltransferase, mitochondrial membrane (reversible) | cardiolipin (1-18:1, 2-16:1, 3-18:1, 4-16:1) + 1-acylglycerophosphocholine (18:1) => monolysocardiolipin (2-16:1, 3-18:1, 4-16:1) + phosphatidylcholine (1-18:1, 2-18:1) | mitochondrial membrane | 2.3.1.23 | TAZ1 [W0TJ01_KLUMD] | -
MLCL (2-16:1, 3-18:1, 4-16:1):PC (1-18:1, 2-18:1) acyltransferase, mitochondrial membrane | monolysocardiolipin (2-16:1, 3-18:1, 4-16:1) + phosphatidylcholine (1-18:1, 2-18:1) => cardiolipin (1-18:1, 2-16:1, 3-18:1, 4-16:1) + 1-acylglycerophosphocholine (18:1) | mitochondrial membrane | 2.3.1.23 | TAZ1 [W0TJ01_KLUMD] | -
MLCL (1-18:1, 2-16:1, 4-16:1):PC (1-16:0, 2-18:1) acyltransferase, mitochondrial membrane (reversible) | cardiolipin (1-18:1, 2-16:1, 3-18:1, 4-16:1) + 1-acylglycerophosphocholine (16:0) => monolysocardiolipin (1-18:1, 2-16:1, 4-16:1) + phosphatidylcholine (1-16:0, 2-18:1) | mitochondrial membrane | 2.3.1.23 | TAZ1 [W0TJ01_KLUMD] | -
MLCL (1-18:1, 2-16:1, 4-16:1):PC (1-16:1, 2-18:1) acyltransferase, mitochondrial membrane | monolysocardiolipin (1-18:1, 2-16:1, 4-16:1) + phosphatidylcholine (1-16:1, 2-18:1) => cardiolipin (1-18:1, 2-16:1, 3-18:1, 4-16:1) + 1-acylglycerophosphocholine (16:1) | mitochondrial membrane | 2.3.1.23 | TAZ1 [W0TJ01_KLUMD] | -
MLCL (1-18:1, 2-16:1, 4-16:1):PC (1-16:1, 2-18:1) acyltransferase, mitochondrial membrane (reversible) | cardiolipin (1-18:1, 2-16:1, 3-18:1, 4-16:1) + 1-acylglycerophosphocholine (16:1) => monolysocardiolipin (1-18:1, 2-16:1, 4-16:1) + phosphatidylcholine (1-16:1, 2-18:1) | mitochondrial membrane | 2.3.1.23 | TAZ1 [W0TJ01_KLUMD] | -